L-serine biosynthesis in Ectothiorhodospira marina

Class: Amino-acid biosynthesis. Proteins placed by automatic annotation (unreviewed entries).

Sub-pathway: L-serine from 3-phospho-D-glycerate
Step 2 of 3: phosphoserine transaminase (EC 2.6.1.52). Genes: serC (SAMN05444515_101506, A0A1H7GDI7)
  O-phospho-L-serine + 2-oxoglutarate = 3-phosphooxypyruvate + L-glutamate [RHEA:14329]
  4-(phosphooxy)-L-threonine + 2-oxoglutarate = (R)-3-hydroxy-2-oxo-4-phosphooxybutanoate + L-glutamate [RHEA:16573]
